# Helicobacter pylori 51

Carbohydrate-active enzymes of this genome, by CAZy family (locus or protein name [GenBank protein]).
Taxonomy ID: 290847
Lineage: cellular organisms; Bacteria; Pseudomonadati; Campylobacterota; Epsilonproteobacteria; Campylobacterales; Helicobacteraceae; Helicobacter; Helicobacter pylori
Glycoside Hydrolases (GH) in 2 proteins; GlycosylTransferases (GT) in 23 proteins; Carbohydrate Esterases (CE) in 1 proteins; Carbohydrate-Binding Modules (CBM) in 1 proteins

GH23
  KHP_0676 (SlT) [ACX97881.1]
GH23+CBM50
  KHP_1441 (DniR) [ACX98625.1]
GT2
  KHP_0105 [ACX97323.1]
GT4
  KHP_0938 (CapJ) [ACX98135.1]
GT8
  KHP_1006 [ACX98203.1]
  KHP_1267 (RfaJ) [ACX98458.1]
  KHP_0158 (Rfaj1) [ACX97376.1]
  KHP_1005 [ACX98202.1]
GT9
  KHP_0277 (RfaC) [ACX97491.1]
  KHP_1087 (RfaF) [ACX98281.1]
  KHP_0443 [ACX97652.1]
  KHP_1179 [ACX98371.1]
GT10
  KHP_0670 (FuctA) [ACX97875.1]
  KHP_0977 (FuctB) [ACX98174.1]
GT19
  KHP_0465 (LpxB) [ACX97673.1]
GT25
  KHP_0701 [ACX97906.1]
  KHP_0501 (GalT) [ACX97709.1]
  KHP_0523 [ACX97731.1]
  KHP_0700 [ACX97905.1]
GT28
  KHP_1051 (MurG) [ACX98247.1]
GT30
  KHP_0895 (KdtA) [ACX98096.1]
GT51
  KHP_0721 (Pbp1A) [ACX97926.1]
GT119
  KHP_0583 (MreB) [ACX97790.1]
  KHP_1430 (FtsW) [ACX98614.1]
GT121
  KHP_0396 [ACX97607.1]
CE11
  KHP_0383 (LpxC) [ACX97594.1]